Organism: Beta vulgaris
Source: MapMan bin assignment (PLAZA 5.0)

Genes assigned to this bin (6):
EL10Ac3g05701, EL10Ac4g10019, EL10Ac3g05702, EL10Ac5g10529, EL10Ac3g05581, EL10Ac1g01789

MapMan bin: Protein homeostasis > ubiquitin-proteasome system > ubiquitin-fold protein conjugation > ubiquitin conjugation (ubiquitylation) > ubiquitin-ligase E3 activities > RBR-type E3 ligase activities > E3 ubiquitin ligase (RBR-Ariadne)
Identifier: 19.2.2.1.4.4.1
Parent bin: Protein homeostasis > ubiquitin-proteasome system > ubiquitin-fold protein conjugation > ubiquitin conjugation (ubiquitylation) > ubiquitin-ligase E3 activities > RBR-type E3 ligase activities
